Organism: Setaria italica
Source: MapMan bin assignment (PLAZA 5.0)

Genes assigned to this bin (4):
Seita.9G491000 Seita.3G065500 Seita.3G065300 Seita.1G338500

MapMan bin: Cell cycle organisation > DNA replication > elongation > single-stranded-DNA binding RPA complex > component RPA1
Identifier: 13.2.3.5.1
Parent bin: Cell cycle organisation > DNA replication > elongation > single-stranded-DNA binding RPA complex
